Organism: Allium sativum
Source: MapMan bin assignment (PLAZA 5.0)

Genes assigned to this bin (1):
- Asa5G00982

MapMan bin: DNA damage response > nonhomologous end-joining (NHEJ) repair > Ku70-Ku80 helicase complex > component KU80
Identifier: 14.4.1.2
Parent bin: DNA damage response > nonhomologous end-joining (NHEJ) repair > Ku70-Ku80 helicase complex
